MapMan bin: Protein modification > glycosylation > N-linked glycosylation > dolichol-phosphate biosynthesis
Species: Sequoiadendron giganteum
Database: MapMan bin assignment (PLAZA 5.0)
Identifier: 18.1.1.1
Parent bin: Protein modification > glycosylation > N-linked glycosylation
Child terms with annotated genes: Protein modification > glycosylation > N-linked glycosylation > dolichol-phosphate biosynthesis > polyprenol reductase (PPRD) (1); Protein modification > glycosylation > N-linked glycosylation > dolichol-phosphate biosynthesis > cis-prenyltransferase (LEW1) (1); Protein modification > glycosylation > N-linked glycosylation > dolichol-phosphate biosynthesis > dolichol kinase (DOK) (2)

Protein modification > glycosylation > N-linked glycosylation > dolichol-phosphate biosynthesis > polyprenol reductase (PPRD) (1):
SEGI_09637

Protein modification > glycosylation > N-linked glycosylation > dolichol-phosphate biosynthesis > cis-prenyltransferase (LEW1) (1):
SEGI_04576

Protein modification > glycosylation > N-linked glycosylation > dolichol-phosphate biosynthesis > dolichol kinase (DOK) (2):
SEGI_23621, SEGI_33157
